Protein neddylation in Muntiacus muntjak

Class: Protein modification. Proteins placed by automatic annotation (unreviewed entries).

Other members. Genes: FD754_017181 (A0A5N3VT25), FD754_001667 (A0A5N3W775)
